MapMan bin: Nucleotide metabolism > pyrimidines > catabolism > pseudouridine catabolic pathway
Species: Helianthus annuus
Database: MapMan bin assignment (PLAZA 5.0)
Identifier: 6.2.4.7
Parent bin: Nucleotide metabolism > pyrimidines > catabolism
Child terms with annotated genes: Nucleotide metabolism > pyrimidines > catabolism > pseudouridine catabolic pathway > pseudouridine kinase (PUKI) (1); Nucleotide metabolism > pyrimidines > catabolism > pseudouridine catabolic pathway > pseudouridine monophosphate glycosylase (PUMY) (1)

Nucleotide metabolism > pyrimidines > catabolism > pseudouridine catabolic pathway > pseudouridine kinase (PUKI) (1):
HanXRQChr16g0504971

Nucleotide metabolism > pyrimidines > catabolism > pseudouridine catabolic pathway > pseudouridine monophosphate glycosylase (PUMY) (1):
HanXRQChr06g0183211
